Organism: Yeosuana aromativorans. Proteins placed by automatic annotation (unreviewed entries).

Other members. Genes: fahA (GCM10007962_07800, A0A8J3BHV8)

Pathway: L-phenylalanine degradation (amino-acid degradation) in Yeosuana aromativorans.
